Organism: Kribbella sindirgiensis. Proteins placed by automatic annotation (unreviewed entries).

Sub-pathway: XMP from IMP
Step 1 of 1: IMP dehydrogenase (EC 1.1.1.205). Genes: guaB (E0H50_09470, A0A4R0IUG0)
  IMP + NAD(+) + H2O = XMP + NADH + H(+) [RHEA:11708]

Pathway: XMP biosynthesis via de novo pathway (purine metabolism) in Kribbella sindirgiensis.
